# Butanoate metabolism - Desulfotomaculum nigrificans
KEGG pathway dca00650
Organism: Desulfotomaculum nigrificans (Prokaryotes > Bacteria > Clostridia > Desulfotomaculum)
The steps and any description are KEGG's general ones. This genome's genes are matched to them by orthology.
Only part of this genome's gene assignments is listed here.
Class: Metabolism > Carbohydrate metabolism

[Reactions]
* Acetone <=> Propan-2-ol. Acetone + NADPH + H+ <=> Propan-2-ol + NADP+ (R01550, EC 1.1.1.80). Catalysed by isopropanol dehydrogenase (NADP+): Desca_0375, Desca_2553.
* Succinate <=> Fumarate. Quinone + Succinate <=> Hydroquinone + Fumarate (R02164, EC 1.3.5.1). Catalysed by succinate dehydrogenase flavoprotein subunit: Desca_1388; succinate dehydrogenase iron-sulfur subunit: Desca_1387; succinate dehydrogenase subunit C: Desca_1389.
* Pyruvate => (S)-2-Acetolactate. (S)-2-Acetolactate + CO2 <=> 2 Pyruvate (R00226, EC 2.2.1.6). Catalysed by acetolactate synthase I/II/III large subunit: Desca_0268, Desca_0271; acetolactate synthase I/III small subunit: Desca_0269, Desca_0453.
* Pyruvate => Acetyl-CoA. 2 Reduced ferredoxin + Acetyl-CoA + CO2 + 2 H+ <=> 2 Oxidized ferredoxin + Pyruvate + CoA (R01196, EC 1.2.7.11). Catalysed by 2-oxoglutarate/2-oxoacid ferredoxin oxidoreductase subunit alpha: Desca_0033, Desca_1322, Desca_2084; 2-oxoglutarate/2-oxoacid ferredoxin oxidoreductase subunit beta: Desca_0034, Desca_1323, Desca_2083.
* Butanal => Butanoyl-CoA. Butanal + CoA + NAD+ <=> Butanoyl-CoA + NADH + H+ (R01172, EC 1.2.1.10, 1.2.1.87). Catalysed by acetaldehyde/propanal dehydrogenase: Desca_1928.
* Butanoyl-CoA <=> Butanoylphosphate. Butanoyl-CoA + Orthophosphate <=> CoA + Butanoylphosphate (R01174, EC 2.3.1.19). Catalysed by phosphate butyryltransferase: Desca_0991.
* Butanoic acid => Butanoyl-CoA. ATP + Butanoic acid + CoA <=> AMP + Diphosphate + Butanoyl-CoA (R01176, EC 6.2.1.2). Catalysed by medium-chain acyl-CoA synthetase: Desca_1425.
* Butanoic acid <=> Butanoylphosphate. ATP + Butanoic acid <=> ADP + Butanoylphosphate (R01688, EC 2.7.2.7). Catalysed by butyrate kinase: Desca_0992.
